One subsystem of Gut microbiome atlas model msp_1493, a genome-scale metabolic model of unclassified Bacteroides (metagenomic species pangenome msp_1493): 7 reactions.
The model file names no subsystems; reactions are grouped by the subsystem or pathway that their identifiers have in BiGG, VMH, KEGG or MetaCyc, so a group may be only a fragment of its pathway.

- ATP + Pyridoxal => ADP + Pyridoxal phosphate in the cytosol. ATP:pyridoxal 5'-phosphotransferase (EC 2.7.1.35), no gene assigned.
- NAD + 4-Phosphoerythronate <=> NADH + H+ + 2-Oxo-3-hydroxy-4-phosphobutanoate in the cytosol. 4-phospho-D-erythronate:NAD+ 2-oxidoreductase (EC 1.1.1.290), no gene assigned.
- 2-Oxoglutarate + 4-(Phosphonooxy)-threonine <=> L-Glutamate + 2-Oxo-3-hydroxy-4-phosphobutanoate in the cytosol. O-Phospho-4-hydroxy-L-threonine:2-oxoglutarate aminotransferase (EC 2.6.1.52), no gene assigned.
- H2O + 4-(Phosphonooxy)-threonine => Phosphate + H+ + 4-Hydroxy-L-threonine in the cytosol. O-Phospho-4-hydroxy-L-threonine phospho-lyase (adding water) (EC 4.2.3.1), no gene assigned.
- NAD + 4-(Phosphonooxy)-threonine <=> NADH + H+ + 2-Amino-3-oxo-4-phosphonooxybutyrate in the cytosol. NAD-dependent threonine 4-phosphate dehydrogenase (EC 1.1.1.262), no gene assigned.
- H+ + 2-Amino-3-oxo-4-phosphonooxybutyrate => CO2 + 3-Amino-2-oxopropyl phosphate in the cytosol. rxn05116, no gene assigned.
- 1-deoxy-D-xylulose5-phosphate + 3-Amino-2-oxopropyl phosphate => 2 H2O + Phosphate + 2 H+ + Pyridoxine phosphate in the cytosol. pyridoxine 5'-phosphate synthase (EC 2.6.99.2), no gene assigned.

Subsystem: Vitamin B6 metabolism